Fatty acid degradation - Komagataella phaffii
KEGG pathway ppa00071
Organism: Komagataella phaffii (Eukaryotes > Fungi > Ascomycetes > Pichiomycetes)
The steps and any description are KEGG's general ones. This genome's genes are matched to them by orthology.
Class: Metabolism > Lipid metabolism

## beta-Oxidation (module M00087, partly present)
1. Palmitoyl-CoA => trans-Hexadec-2-enoyl-CoA. Palmitoyl-CoA + FAD <=> trans-Hexadec-2-enoyl-CoA + FADH2 (R01279, EC 1.3.3.6). Catalysed by acyl-CoA oxidase: PAS_chr1-4_0538.
2. trans-Hexadec-2-enoyl-CoA <=> (S)-3-Hydroxyhexadecanoyl-CoA. Reaction R04738. No gene is listed for this step.
3. (S)-3-Hydroxyhexadecanoyl-CoA <=> 3-Oxopalmitoyl-CoA. Reaction R04737. No gene is listed for this step.
4. 3-Oxopalmitoyl-CoA <=> Tetradecanoyl-CoA + Acetyl-CoA. Tetradecanoyl-CoA + Acetyl-CoA <=> CoA + 3-Oxopalmitoyl-CoA (R03991, EC 2.3.1.16). Catalysed by acetyl-CoA acyltransferase 1: PAS_chr2-2_0267.
5. Tetradecanoyl-CoA => trans-Tetradec-2-enoyl-CoA. Tetradecanoyl-CoA + FAD <=> trans-Tetradec-2-enoyl-CoA + FADH2 (R03990, EC 1.3.3.6). Catalysed by acyl-CoA oxidase: PAS_chr1-4_0538.
6. trans-Tetradec-2-enoyl-CoA <=> (S)-3-Hydroxytetradecanoyl-CoA. Reaction R04740. No gene is listed for this step.
7. (S)-3-Hydroxytetradecanoyl-CoA <=> 3-Oxotetradecanoyl-CoA. Reaction R04739. No gene is listed for this step.
8. 3-Oxotetradecanoyl-CoA <=> Lauroyl-CoA + Acetyl-CoA. Lauroyl-CoA + Acetyl-CoA <=> CoA + 3-Oxotetradecanoyl-CoA (R03858, EC 2.3.1.16). Catalysed by acetyl-CoA acyltransferase 1: PAS_chr2-2_0267.
9. Lauroyl-CoA => 2-trans-Dodecenoyl-CoA. Lauroyl-CoA + FAD <=> 2-trans-Dodecenoyl-CoA + FADH2 (R03857, EC 1.3.3.6). Catalysed by acyl-CoA oxidase: PAS_chr1-4_0538.
10. 2-trans-Dodecenoyl-CoA <=> (S)-3-Hydroxydodecanoyl-CoA. Reaction R04170. No gene is listed for this step.
11. (S)-3-Hydroxydodecanoyl-CoA <=> 3-Oxododecanoyl-CoA. Reaction R04741. No gene is listed for this step.
12. 3-Oxododecanoyl-CoA <=> Decanoyl-CoA + Acetyl-CoA. Decanoyl-CoA + Acetyl-CoA <=> CoA + 3-Oxododecanoyl-CoA (R04742, EC 2.3.1.16). Catalysed by acetyl-CoA acyltransferase 1: PAS_chr2-2_0267.
13. Decanoyl-CoA => trans-Dec-2-enoyl-CoA. Decanoyl-CoA + FAD <=> trans-Dec-2-enoyl-CoA + FADH2 (R04754, EC 1.3.3.6). Catalysed by acyl-CoA oxidase: PAS_chr1-4_0538.
14. trans-Dec-2-enoyl-CoA <=> (S)-Hydroxydecanoyl-CoA. Reaction R04744. No gene is listed for this step.
15. (S)-Hydroxydecanoyl-CoA <=> 3-Oxodecanoyl-CoA. Reaction R04743. No gene is listed for this step.
16. 3-Oxodecanoyl-CoA <=> Octanoyl-CoA + Acetyl-CoA. Octanoyl-CoA + Acetyl-CoA <=> CoA + 3-Oxodecanoyl-CoA (R03778, EC 2.3.1.16). Catalysed by acetyl-CoA acyltransferase 1: PAS_chr2-2_0267.
17. Octanoyl-CoA => trans-Oct-2-enoyl-CoA. Octanoyl-CoA + FAD <=> trans-Oct-2-enoyl-CoA + FADH2 (R03777, EC 1.3.3.6). Catalysed by acyl-CoA oxidase: PAS_chr1-4_0538.
18. trans-Oct-2-enoyl-CoA <=> (S)-3-Hydroxyoctanoyl-CoA. Reaction R04746. No gene is listed for this step.
19. (S)-3-Hydroxyoctanoyl-CoA <=> 3-Oxooctanoyl-CoA. Reaction R04745. No gene is listed for this step.
20. 3-Oxooctanoyl-CoA <=> Hexanoyl-CoA + Acetyl-CoA. Hexanoyl-CoA + Acetyl-CoA <=> CoA + 3-Oxooctanoyl-CoA (R04747, EC 2.3.1.16). Catalysed by acetyl-CoA acyltransferase 1: PAS_chr2-2_0267.
21. Hexanoyl-CoA => trans-Hex-2-enoyl-CoA. Hexanoyl-CoA + FAD <=> trans-Hex-2-enoyl-CoA + FADH2 (R04751, EC 1.3.3.6). Catalysed by acyl-CoA oxidase: PAS_chr1-4_0538.
22. trans-Hex-2-enoyl-CoA <=> (S)-Hydroxyhexanoyl-CoA. Reaction R04749. No gene is listed for this step.
23. (S)-Hydroxyhexanoyl-CoA <=> 3-Oxohexanoyl-CoA. Reaction R04748. No gene is listed for this step.
24. 3-Oxohexanoyl-CoA <=> Butanoyl-CoA + Acetyl-CoA. Acetyl-CoA + Butanoyl-CoA <=> CoA + 3-Oxohexanoyl-CoA (R01177, EC 2.3.1.16, 2.3.1.9). Catalysed by acetyl-CoA C-acetyltransferase: PAS_chr1-4_0304; acetyl-CoA acyltransferase 1: PAS_chr2-2_0267.
25. Butanoyl-CoA => Crotonoyl-CoA. Butanoyl-CoA + FAD <=> FADH2 + Crotonoyl-CoA (R01175, EC 1.3.3.6). Catalysed by acyl-CoA oxidase: PAS_chr1-4_0538.
26. Crotonoyl-CoA <=> (S)-3-Hydroxybutanoyl-CoA. Reaction R03026. No gene is listed for this step.
27. (S)-3-Hydroxybutanoyl-CoA <=> Acetoacetyl-CoA. Reaction R01975. No gene is listed for this step.
28. Acetoacetyl-CoA <=> Acetyl-CoA. 2 Acetyl-CoA <=> CoA + Acetoacetyl-CoA (R00238, EC 2.3.1.16, 2.3.1.9). Catalysed by acetyl-CoA C-acetyltransferase: PAS_chr1-4_0304; acetyl-CoA acyltransferase 1: PAS_chr2-2_0267.

## Further reactions
- Hexadecanoic acid <=> Palmitoyl-CoA. ATP + Hexadecanoic acid + CoA <=> AMP + Palmitoyl-CoA + Diphosphate (R01280, EC 6.2.1.3). Catalysed by long-chain-fatty-acid---CoA ligase: PAS_chr2-1_0785, PAS_chr4_0352.
- cis,cis-3,6-Dodecadienoyl-CoA <=> trans,cis-Lauro-2,6-dienoyl-CoA (R04756, EC 5.3.3.8). Catalysed by Delta3-Delta2-enoyl-CoA isomerase: PAS_chr1-4_0663.
- Primary alcohol <=> Aldehyde. Primary alcohol + NAD+ <=> Aldehyde + NADH + H+ (R00623, EC 1.1.1.1). Catalysed by S-(hydroxymethyl)glutathione dehydrogenase / alcohol dehydrogenase: PAS_chr3_1028; alcohol dehydrogenase, propanol-preferring: PAS_chr2-1_0472.
- Aldehyde <=> Fatty acid. Aldehyde + NAD+ + H2O <=> Fatty acid + NADH + H+ (R00631, EC 1.2.1.3). Catalysed by aldehyde dehydrogenase (NAD+): PAS_chr1-4_0064, PAS_chr2-1_0453, PAS_chr2-1_0853, PAS_chr3_0987, PAS_chr4_0043, PAS_chr4_0254.

## Compounds on the reference map, across all species
CoA; Acetyl-CoA; Aldehyde; Butanoyl-CoA; Palmitoyl-CoA; Fatty acid; Primary alcohol; Acyl-carrier protein; Hexadecanoic acid; Acetoacetyl-CoA; Reduced rubredoxin; Oxidized rubredoxin; Glutarate; Hexadecanal; Glutaryl-CoA; Long-chain fatty acid; 1-Hexadecanol; Crotonoyl-CoA; (S)-3-Hydroxybutanoyl-CoA; Alkane; Lauroyl-CoA; Octanoyl-CoA; Tetradecanoyl-CoA; L-Palmitoylcarnitine; 2-trans-Dodecenoyl-CoA; omega-Hydroxy fatty acid; (R)-3-Hydroxybutanoyl-CoA; alpha-Hydroxy fatty acid; (S)-3-Hydroxyhexadecanoyl-CoA; 3-Oxopalmitoyl-CoA; (S)-3-Hydroxytetradecanoyl-CoA; 3-Oxotetradecanoyl-CoA; (S)-3-Hydroxydodecanoyl-CoA; 3-Oxododecanoyl-CoA; (S)-Hydroxydecanoyl-CoA; 3-Oxodecanoyl-CoA; (S)-3-Hydroxyoctanoyl-CoA; 3-Oxooctanoyl-CoA; (S)-Hydroxyhexanoyl-CoA; 3-Oxohexanoyl-CoA; Hexanoyl-CoA; trans-Hex-2-enoyl-CoA; trans-Hexadec-2-enoyl-CoA; trans-Tetradec-2-enoyl-CoA; Decanoyl-CoA; trans-Dec-2-enoyl-CoA; trans-Oct-2-enoyl-CoA; trans,cis-Lauro-2,6-dienoyl-CoA; cis,cis-3,6-Dodecadienoyl-CoA; Long-chain acyl-[acyl-carrier protein]

## Modules complete in this genome
- beta-Oxidation, acyl-CoA synthesis (M00086)

## Related pathways
- Citrate cycle (TCA cycle); Fatty acid biosynthesis; Fatty acid elongation; Glycerolipid metabolism; Glyoxylate and dicarboxylate metabolism; Butanoate metabolism
